D-allose degradation in Frisingicoccus caecimuris

Class: Carbohydrate degradation. Proteins placed by automatic annotation (unreviewed entries).

Member. Genes: EV212_10246 (A0A4R2LYW3)
  D-allulose 6-phosphate = keto-D-fructose 6-phosphate [RHEA:28426]
